Organism: Aquabacterium commune. Proteins placed by automatic annotation (unreviewed entries).

Sub-pathway: pyridoxine 5'-phosphate from D-erythrose 4-phosphate
Step 3 of 5: phosphoserine transaminase (EC 2.6.1.52). Genes: serC (EV672_101570, A0A4R6RNU4)
  4-(phosphooxy)-L-threonine + 2-oxoglutarate = (R)-3-hydroxy-2-oxo-4-phosphooxybutanoate + L-glutamate [RHEA:16573]
  O-phospho-L-serine + 2-oxoglutarate = 3-phosphooxypyruvate + L-glutamate [RHEA:14329]
Step 5 of 5: pyridoxine 5'-phosphate synthase (EC 2.6.99.2). Genes: pdxJ (EV672_103242, A0A4R6REE0)
  3-amino-2-oxopropyl phosphate + 1-deoxy-D-xylulose 5-phosphate = pyridoxine 5'-phosphate + phosphate + 2 H2O + H(+) [RHEA:15265]

Pathway: pyridoxine 5'-phosphate biosynthesis (cofactor biosynthesis) in Aquabacterium commune.
